Thymidylate biosynthesis in Tetrasphaera HKS02

Genome GCF_009707485.1 (Actinomycetota); 3 of 7 orthologous groups present.

- Dcd, dCTP deaminase (COG0717; EC 3.5.4.13): GKE56_RS12355 (WP_154684799.1, 191 aa)
- Dut, dUTP pyrophosphatase (dUTPase) (COG0756; EC 3.6.1.23): GKE56_RS06145 (WP_154683784.1, 159 aa)
- ThyA, Thymidylate synthase (COG0207; EC 2.1.1.45): GKE56_RS02375 (WP_154683189.1, 263 aa)
Not found in this genome: NrdD (COG1328), Dut2 (COG4508), ThyX (COG1351), Tmk (COG0125)
